Organism: Hydrogenispora ethanolica. Proteins placed by automatic annotation (unreviewed entries).

Sub-pathway: L-histidine from 5-phospho-alpha-D-ribose 1-diphosphate
Step 1 of 9: ATP phosphoribosyltransferase (EC 2.4.2.17). Genes: hisG (EDC14_100944, A0A4V2QF67)
  1-(5-phospho-beta-D-ribosyl)-ATP + diphosphate = 5-phospho-alpha-D-ribose 1-diphosphate + ATP [RHEA:18473]
Step 3 of 9: phosphoribosyl-AMP cyclohydrolase (EC 3.5.4.19). Genes: EDC14_104742 (A0A4R1QTF8)
  1-(5-phospho-beta-D-ribosyl)-5'-AMP + H2O = 1-(5-phospho-beta-D-ribosyl)-5-[(5-phospho-beta-D-ribosylamino)methylideneamino]imidazole-4-carboxamide [RHEA:20049]
Step 5 of 9: imidazole glycerol-phosphate synthase (EC 4.3.2.10). Genes: hisF (EDC14_101976, A0A4R1RF49)
  5-[(5-phospho-1-deoxy-D-ribulos-1-ylimino)methylamino]-1-(5-phospho-beta-D-ribosyl)imidazole-4-carboxamide + L-glutamine = D-erythro-1-(imidazol-4-yl)glycerol 3-phosphate + 5-amino-1-(5-phospho-beta-D-ribosyl)imidazole-4-carboxamide + L-glutamate + H(+) [RHEA:24793]
Step 5 of 9: imidazole glycerol-phosphate synthase (EC 4.3.2.10); glutaminase (EC 3.5.1.2). Genes: hisH (EDC14_101975, A0A4R1REJ8)
  5-[(5-phospho-1-deoxy-D-ribulos-1-ylimino)methylamino]-1-(5-phospho-beta-D-ribosyl)imidazole-4-carboxamide + L-glutamine = D-erythro-1-(imidazol-4-yl)glycerol 3-phosphate + 5-amino-1-(5-phospho-beta-D-ribosyl)imidazole-4-carboxamide + L-glutamate + H(+) [RHEA:24793]
  L-glutamine + H2O = L-glutamate + NH4(+) [RHEA:15889]
Step 6 of 9: imidazoleglycerol-phosphate dehydratase (EC 4.2.1.19). Genes: hisB (EDC14_101974, A0A4R1REC9)
  D-erythro-1-(imidazol-4-yl)glycerol 3-phosphate = 3-(imidazol-4-yl)-2-oxopropyl phosphate + H2O [RHEA:11040]
Step 7 of 9: histidinol-phosphate transaminase (EC 2.6.1.9). Genes: hisC (EDC14_101376, A0A4R1RQ74)
  L-histidinol phosphate + 2-oxoglutarate = 3-(imidazol-4-yl)-2-oxopropyl phosphate + L-glutamate [RHEA:23744]
Step 8 of 9: histidinol-phosphatase (EC 3.1.3.15). Genes: EDC14_10408 (A0A4R1R0H1)
  L-histidinol phosphate + H2O = L-histidinol + phosphate [RHEA:14465]
Step 9 of 9: histidinol dehydrogenase (EC 1.1.1.23). Genes: hisD (EDC14_101973, A0A4V2QDI6)
  L-histidinol + 2 NAD(+) + H2O = L-histidine + 2 NADH + 3 H(+) [RHEA:20641]

Pathway: L-histidine biosynthesis (amino-acid biosynthesis) in Hydrogenispora ethanolica.
